Butanoate metabolism in Brachymonas chironomi DSM 19884
Subsystem of EMBL GEMs Brachymonas chironomi DSM 19884, a genome-scale metabolic model of Brachymonas chironomi DSM 19884. It holds 3 reactions and 3 genes.
The model file names no subsystems; reactions are grouped by the subsystem or pathway that their identifiers have in BiGG, VMH, KEGG or MetaCyc, so a group may be only a fragment of its pathway.

1. Acetoin dehydrogenase, EC 1.1.1.303
   NAD+ + R Acetoin => H+ + NADH + Diacetyl  (cytosol)
   Genes: WP_018715730.1

2. Acetoin dehydrogenase
   NADP+ + R Acetoin => H+ + NADPH + Diacetyl  (cytosol)
   Genes: WP_018715730.1

3. HCO3 equilibration reaction, EC 4.2.1.1
   CO2 + H2O <=> H+ + Bicarbonate  (cytosol)
   Genes: WP_018714429.1 or WP_018714595.1 (can also be spontaneous)